One carbon pool by folate in Pseudomonas tohonis
Subsystem of 2725477.13 (emmamglass/ProbioticsAndWomensHealth), a genome-scale metabolic model of Pseudomonas tohonis. It holds 14 reactions and 23 genes.
The model file names no subsystems; reactions are grouped by the subsystem or pathway that their identifiers have in BiGG, VMH, KEGG or MetaCyc, so a group may be only a fragment of its pathway.
Gene identifiers with a prefix, such as let:O77CONTIG1_04437, appear to be sequence matches in KEGG and can belong to other species.

1. RXN-6321 (rxn24149_c), EC 2.1.2.10
   5-Formyltetrahydrofolate + H+ → 5-10-Methenyltetrahydrofolate + H2O  (cytosol)
   Genes: let:O77CONTIG1_04437 or palc:A0T30_03305 or pall:UYA_06390 or lne:FZC33_26180 or mym:A176_000558

2. N2-Formyl-N1-(5-phospho-D-ribosyl)glycinamide formyltransferase (rxn35343_c), EC 2.1.2.2
   N-Formyl-GAR + 2 H+ + Tetrahydrofolate ⇌ GAR + H2O + 5-10-Methenyltetrahydrofolate  (cytosol)
   Genes: pre:PCA10_44530 or pset:THL1_4665

3. Methenyltetrahydrofolate Cyclohydrolase (rxn35246_c), EC 3.5.4.9
   H+ + 10-Formyltetrahydrofolate ⇌ H2O + 5-10-Methenyltetrahydrofolate  (cytosol)
   Genes: pae:PA1796 or pbk:Back11_04660

4. Methylenetetrahydrofolate Dehydrogenase (Nadp+) (rxn32777_c), EC 1.5.1.5
   NADPH + 5-10-Methenyltetrahydrofolate ⇌ NADP + 5-10-Methylenetetrahydrofolate  (cytosol)
   Genes: pae:PA1796 or pbk:Back11_04660

5. 5-Methyltetrahydrofolate:Nad+ Oxidoreductase (rxn35346_c), EC 1.5.1.20
   NADH + H+ + 5-10-Methylenetetrahydrofolate ⇌ NAD + 5-Methyltetrahydrofolate  (cytosol)
   Genes: bbar:RHAL1_02630 or palc:A0T30_03640

6. 5,10-methylenetetrahydrofolate reductase (FADH)-(NADP) (rxn31870_c), EC 1.5.1.20
   NADPH + H+ + 5-10-Methylenetetrahydrofolate ⇌ NADP + 5-Methyltetrahydrofolate  (cytosol)
   Genes: bbar:RHAL1_02630 or palc:A0T30_03640

7. 10-Formyltetrahydrofolate:L-methionyl-tRNA N-formyltransferase (rxn30128_c), EC 2.1.2.9
   10-Formyltetrahydrofolate + L-Methionyl-tRNA ⇌ N-Formylmethionyl-tRNA + H+ + Tetrahydrofolate  (cytosol)
   Genes: pre:PCA10_00190 or pos:DT070_09275 or thef:E1B22_08265 or haxi:HAALTHF_00280n or tmr:Tmar_0918

8. 5,6,7,8-Tetrahydrofolate:Nadp+ Oxidoreductase (rxn12649_c), EC 1.5.1.3
   Folate + 2 NADPH + 2 H+ ⇌ 2 NADP + Tetrahydrofolate  (cytosol)
   Genes: this:HZT40_08735 or ag:CAX16467 or nml:Namu_2811 or pset:THL1_204

9. 5,6,7,8-tetrahydrofolate:NADP+ oxidoreductase (rxn30104_c), EC 1.5.1.3
   NADP + Tetrahydrofolate ⇌ NADPH + H+ + Dihydrofolate  (cytosol)
   Genes: this:HZT40_08735 or ag:CAX16467 or nml:Namu_2811 or pset:THL1_204 or pre:PCA10_47610

10. Dihydrofolate:NAD+ oxidoreductase (rxn01601_c), EC 1.5.1.3
   Dihydrofolate + NAD ⇌ NADH + H+ + Folate  (cytosol)
   Genes: this:HZT40_08735 or ag:CAX16467 or nml:Namu_2811 or pset:THL1_204

11. 5,6,7,8-Tetrahydrofolate:NAD+ oxidoreductase (rxn14120_c), EC 1.5.1.3
   2 NAD + Tetrahydrofolate ⇌ 2 NADH + 2 H+ + Folate  (cytosol)
   Genes: this:HZT40_08735 or ag:CAX16467 or nml:Namu_2811 or pset:THL1_204

12. Dihydrofolate:NADP+ oxidoreductase (rxn01602_c), EC 1.5.1.3
   NADP + Dihydrofolate ⇌ NADPH + H+ + Folate  (cytosol)
   Genes: this:HZT40_08735 or ag:CAX16467 or nml:Namu_2811 or pset:THL1_204

13. 5,6,7,8-Tetrahydrofolate:NAD+ oxidoreductase (rxn32434_c), EC 1.5.1.3
   NADH + H+ + Dihydrofolate ⇌ NAD + Tetrahydrofolate  (cytosol)
   Genes: this:HZT40_08735 or ag:CAX16467 or nml:Namu_2811 or pset:THL1_204 or pre:PCA10_47610

14. 5-Formyltetrahydrofolate Cyclo-Ligase (rxn32228_c), EC 6.3.3.2
   ATP + 5-Formyltetrahydrofolate → ADP + Phosphate + 5-10-Methenyltetrahydrofolate  (cytosol)
   Genes: pset:THL1_5500 or lpil:LIP_0154